One subsystem of Gut microbiome atlas model msp_1381, a genome-scale metabolic model of Agathobaculum sp. Marseille-P4005 (metagenomic species pangenome msp_1381): 10 reactions.
The model file names no subsystems; reactions are grouped by the subsystem or pathway that their identifiers have in BiGG, VMH, KEGG or MetaCyc, so a group may be only a fragment of its pathway.

reaction | equation | compartment | EC | gene rule | PMID
UDP-D-galactopyranose furanomutase | UDP-galactose <=> UDP-D-galacto-1,4-furanose | cytosol | 5.4.99.9 | - | -
alpha-D-Glucoside glucohydrolase | H2O + Sucrose => D-Glucose + D-Fructose | cytosol | 3.2.1.20, 3.2.1.26, 3.2.1.48 | - | -
ATP:D-galactose 1-phosphotransferase | ATP + Galactose => ADP + D-Galactose 1-phosphate | cytosol | 2.7.1.6 | - | -
Raffinose fructohydrolase | H2O + Melitose => D-Fructose + Melibiose | cytosol | 3.2.1.26 | - | -
ATP:D-tagatose-6-phosphate 1-phosphotransferase | ATP + D-Tagatose 6-phosphate => ADP + D-Tagatose 1,6-biphosphate | cytosol | 2.7.1.11, 2.7.1.144, 2.7.1.145, 2.7.1.56 | - | -
ITP:D-Tagatose 6-phosphate 1-phosphotransferase | ITP + D-Tagatose 6-phosphate <=> IDP + D-Tagatose 1,6-biphosphate | cytosol | 2.7.1.11 | - | -
CTP:D-Tagatose 6-phosphate 1-phosphotransferase | CTP + D-Tagatose 6-phosphate => CDP + D-Tagatose 1,6-biphosphate | cytosol | 2.7.1.11 | - | -
UTP:D-Tagatose 6-phosphate 1-phosphotransferase | UTP + D-Tagatose 6-phosphate => UDP + D-Tagatose 1,6-biphosphate | cytosol | 2.7.1.11 | - | -
Stachyose fructohydrolase | H2O + Stachyose => D-Fructose + Manninotriose | cytosol | 3.2.1.26 | - | -
Protein-N(pai)-phosphohistidine:sugar N(pai)-phosphotransferase | H+ + Dulcose + Protein N-pros-phosphohistidine => Galactitol 1-phosphate + Protein histidine | cytosol | 2.7.1.69 | - | -

Subsystem: Galactose metabolism